Photosynthesis > photophosphorylation > ATP synthase complex > peripheral CF1 subcomplex
Saccharum spontaneum, MapMan bin assignment (PLAZA 5.0)

Identifier: 1.1.9.2
Parent bin: Photosynthesis > photophosphorylation > ATP synthase complex
Child terms with annotated genes: Photosynthesis > photophosphorylation > ATP synthase complex > peripheral CF1 subcomplex > subunit gamma (4); Photosynthesis > photophosphorylation > ATP synthase complex > peripheral CF1 subcomplex > subunit delta (3)

Photosynthesis > photophosphorylation > ATP synthase complex > peripheral CF1 subcomplex > subunit gamma (4):
Sspon.02G0006750-1A, Sspon.02G0006740-1P, Sspon.02G0006740-1A, Sspon.02G0006740-2D

Photosynthesis > photophosphorylation > ATP synthase complex > peripheral CF1 subcomplex > subunit delta (3):
Sspon.04G0003380-1A Sspon.04G0003380-2C Sspon.04G0003380-3D
